A KEGG organism pathway
Organism: Mycolicibacterium diernhoferi (Prokaryotes > Bacteria > Actinomycetota > Mycolicibacterium)
Projected from a reference pathway through KEGG orthologs, so not all of it need apply to this organism.

## Interactions and regulation (reference wiring, genes placed by orthology)
* Key: -> activation, -| inhibition, => induced expression, =| repressed expression, --- binding, -+- dissociation, ..> indirect effect, -/- lost interaction, ... state change.
* K0O62_01275 [narL] => K0O62_09975 [narG]; narH; narJ; narI
* Orthophosphate is linked to K0O62_04260 [senX3] (relation type not given)
* K0O62_04260 [senX3] -> regX (phosphorylation)
* regX => pstS; K0O62_04260 [senX3]
* Potassium cation -> K0O62_23125 [kdpD]/K0O62_23135 [kdpD]
* K0O62_23125 [kdpD]/K0O62_23135 [kdpD] -> K0O62_23130 [kdpE] (phosphorylation)
* K0O62_23130 [kdpE] => kdpA; kdpB; K0O62_23120 [kdpC]
* K0O62_23525 [mprB] -> K0O62_23530 [mprA] (phosphorylation)
* K0O62_23530 [mprA] => K0O62_23520 [pepD]
* CO is linked to K0O62_06350 [devS]/K0O62_14775 [devS] (relation type not given)
* K0O62_06350 [devS]/K0O62_14775 [devS] -> K0O62_06485 [devR]/K0O62_10000 [devR] (phosphorylation)
* Nitric oxide is linked to K0O62_06350 [devS]/K0O62_14775 [devS] (relation type not given)
* Oxygen is linked to K0O62_24185 [prrB] (relation type not given)
* K0O62_24185 [prrB] -> prrA/K0O62_01715 [prrA] (phosphorylation)
* K0O62_08045 [mtrB] -> mtrA (phosphorylation)
* mtrA => dnaA
* K0O62_11010 [glnD] -> K0O62_11005 [glnB]

## Genes
* K0O62_04260: sensor histidine kinase [K07768; EC 2.7.13.3]
* regX (K0O62_04265): two-component sensory transduction protein RegX [K07776]
* pstS (K0O62_24790): phosphate ABC transporter substrate-binding protein PstS [K02040]
* K0O62_21725: trypsin-like peptidase domain-containing protein [K04771; EC 3.4.21.107]
* K0O62_23125: sensor histidine kinase KdpD [K07646; EC 2.7.13.3]
* K0O62_23135: DUF4118 domain-containing protein [K07646; EC 2.7.13.3]
* K0O62_23130: response regulator [K07667]
* kdpA (K0O62_23110): potassium-transporting ATPase subunit KdpA [K01546]
* kdpB (K0O62_23115): potassium-transporting ATPase subunit KdpB [K01547; EC 7.2.2.6]
* K0O62_23120: potassium-transporting ATPase subunit C [K01548]
* K0O62_17575: tripartite tricarboxylate transporter permease [K07793]
* K0O62_17580: tripartite tricarboxylate transporter TctB family protein [K07794]
* K0O62_17585: tripartite tricarboxylate transporter substrate binding protein [K07795]
* K0O62_13635: heme A synthase [K02259; EC 1.17.99.9]
* K0O62_23525: HAMP domain-containing histidine kinase [K07653; EC 2.7.13.3]
* K0O62_23530: response regulator transcription factor [K07669]
* K0O62_23520: trypsin-like peptidase domain-containing protein [K08372; EC 3.4.21.-]
* K0O62_08045: HAMP domain-containing histidine kinase [K07654; EC 2.7.13.3]
* mtrA (K0O62_08040): two-component system response regulator MtrA [K07670]
* dnaA (K0O62_00005): chromosomal replication initiator protein DnaA [K02313]
* K0O62_24185: HAMP domain-containing histidine kinase [K07655; EC 2.7.13.3]
* K0O62_01715: response regulator transcription factor [K07671]
* prrA (K0O62_24180): two-component system response regulator PrrA [K07671]
* K0O62_11405: metal ABC transporter substrate-binding protein [K11601]
* K0O62_11410: metal ABC transporter ATP-binding protein [K11603; EC 7.2.2.5]
* K0O62_11415: metal ABC transporter permease [K11602]
* K0O62_05835: M15 family metallopeptidase [K08641; EC 3.4.13.22]
* K0O62_08175: M15 family metallopeptidase [K07260; EC 3.4.17.14]
* K0O62_00550: CoA ester lyase [K01644; EC 4.1.3.34]
* K0O62_20000: CoA ester lyase [K01644; EC 4.1.3.34]
* K0O62_21695: CoA ester lyase [K01644; EC 4.1.3.34]
* K0O62_21645: NADP-dependent malic enzyme [K00027; EC 1.1.1.38]
* K0O62_25565: nucleotide sugar dehydrogenase [K00066; EC 1.1.1.132]
* K0O62_01275: response regulator transcription factor [K07684]
* K0O62_09975: nitrate reductase subunit alpha [K00370; EC 1.7.5.1, 1.7.99.-]
* narH (K0O62_09980): nitrate reductase subunit beta [K00371; EC 1.7.5.1, 1.7.99.-]
* narI (K0O62_09990): respiratory nitrate reductase subunit gamma [K00374; EC 1.7.5.1, 1.7.99.-]
* narJ (K0O62_09965): nitrate reductase molybdenum cofactor assembly chaperone [K00373]
* narJ (K0O62_09985): nitrate reductase molybdenum cofactor assembly chaperone [K00373]
* K0O62_06350: GAF domain-containing sensor histidine kinase [K07682; EC 2.7.13.3]
* K0O62_14775: GAF domain-containing sensor histidine kinase [K07682; EC 2.7.13.3]
* K0O62_06485: response regulator transcription factor [K07695]
* K0O62_10000: response regulator transcription factor [K07695]
* K0O62_26505: TadA family conjugal transfer-associated ATPase [K02283; EC 7.4.2.8]
* K0O62_26500: type II secretion system F family protein [K12510]
* K0O62_26495: type II secretion system F family protein [K12511]
* K0O62_11010: [protein-PII] uridylyltransferase [K00990; EC 2.7.7.59]
* K0O62_11005: P-II family nitrogen regulator [K04751]
* K0O62_02595: glutamine synthetase family protein [K01915; EC 6.3.1.2]
* K0O62_02600: glutamine synthetase family protein [K01915; EC 6.3.1.2]
* K0O62_11715: glutamine synthetase family protein [K01915; EC 6.3.1.2]
* K0O62_14005: glutamine synthetase family protein [K01915; EC 6.3.1.2]
* glnA (K0O62_18005): type I glutamate--ammonia ligase [K01915; EC 6.3.1.2]
* glnA (K0O62_18035): type I glutamate--ammonia ligase [K01915; EC 6.3.1.2]
* K0O62_19640: glutamine synthetase III [K01915; EC 6.3.1.2]
* glnT (K0O62_26790): type III glutamate--ammonia ligase [K01915; EC 6.3.1.2]
* K0O62_00680: TIGR00366 family protein [K02106]
* K0O62_02005: acetyl-CoA C-acetyltransferase [K00626; EC 2.3.1.9]
* K0O62_05030: acetyl-CoA C-acetyltransferase [K00626; EC 2.3.1.9]
* K0O62_09700: acetyl-CoA C-acetyltransferase [K00626; EC 2.3.1.9]
* K0O62_09795: thiolase family protein [K00626; EC 2.3.1.9]
* K0O62_16075: acetyl-CoA acetyltransferase [K00626; EC 2.3.1.9]
* K0O62_21040: acetyl-CoA C-acetyltransferase [K00626; EC 2.3.1.9]
* K0O62_22785: acetyl-CoA C-acetyltransferase [K00626; EC 2.3.1.9]
* K0O62_23660: acetyl-CoA acetyltransferase [K00626; EC 2.3.1.9]
* K0O62_24060: acetyl-CoA acetyltransferase [K00626; EC 2.3.1.9]
* K0O62_24490: acetyl-CoA C-acetyltransferase [K00626; EC 2.3.1.9]
* K0O62_25350: thiolase domain-containing protein [K00626; EC 2.3.1.9]
* K0O62_27310: acetyl-CoA C-acetyltransferase [K00626; EC 2.3.1.9]
* K0O62_12175: hydrogenase expression protein HypE [K06282; EC 1.12.99.6]
* K0O62_12170: nickel-dependent hydrogenase large subunit [K06281; EC 1.12.99.6]
* K0O62_19920: SpoIIE family protein phosphatase [K11354; EC 2.7.13.3]
* K0O62_16280: TRAP transporter substrate-binding protein [K11688]
* K0O62_16270: TRAP transporter small permease [K11689]
* K0O62_16265: TRAP transporter large permease [K11690]
* K0O62_15150: Crp/Fnr family transcriptional regulator [K10914]
* crp (K0O62_26570): cAMP-activated global transcriptional regulator CRP [K10914]
* glsA (K0O62_21065): glutaminase A [K01425; EC 3.5.1.2]
* K0O62_17495: cytochrome ubiquinol oxidase subunit I [K00425; EC 7.1.1.7]
* cydB (K0O62_17500): cytochrome d ubiquinol oxidase subunit II [K00426; EC 7.1.1.7]
* K0O62_05360: low molecular weight phosphatase family protein [K25307; EC 3.1.3.48]
* K0O62_18150: low molecular weight phosphotyrosine protein phosphatase [K25307; EC 3.1.3.48]
* K0O62_00800: glycoside hydrolase family 6 protein [K01179; EC 3.2.1.4]
* K0O62_19405: glycoside hydrolase family 6 protein [K01179; EC 3.2.1.4]

The pathway described above: Two-component system - Mycolicibacterium diernhoferi
KEGG pathway mdf02020
Class: Environmental Information Processing > Signal transduction
